UDP-N-acetyl-alpha-D-glucosamine biosynthesis in Sulfitobacter guttiformis

Class: Nucleotide-sugar biosynthesis. Proteins placed by automatic annotation (unreviewed entries).

Sub-pathway: UDP-N-acetyl-alpha-D-glucosamine from N-acetyl-alpha-D-glucosamine 1-phosphate
Step 1 of 1: UDP-N-acetylglucosamine diphosphorylase (EC 2.7.7.23); glucosamine-1-phosphate N-acetyltransferase (EC 2.3.1.157). Genes: glmU (C8N30_0242, A0A420DNB1)
  N-acetyl-alpha-D-glucosamine 1-phosphate + UTP + H(+) = UDP-N-acetyl-alpha-D-glucosamine + diphosphate [RHEA:13509]
  alpha-D-glucosamine 1-phosphate + acetyl-CoA = N-acetyl-alpha-D-glucosamine 1-phosphate + CoA + H(+) [RHEA:13725]
